Organism: Homo sapiens

Components:
- ARNT (Aryl hydrocarbon receptor nuclear translocator, UniProt P27540)
- SIM1 (Single-minded homolog 1, UniProt P81133)
- SIM2 (Single-minded homolog 2, UniProt Q14190)
- NPAS3 (Neuronal PAS domain-containing protein 3, UniProt Q8IXF0)
- ABCC12 (ATP-binding cassette sub-family C member 12, UniProt Q96J65)
- ARNT2 (Aryl hydrocarbon receptor nuclear translocator 2, UniProt Q9HBZ2)

hu.MAP: huMAP3_13171.1
Evidence: machine learning method evidence used in automatic assertion (ECO:0008004)

Complex: Predicted complex ABCC12-ARNT-ARNT2-NPAS3 and others
Complex Portal accession: CPX-20262